DTDP-L-rhamnose biosynthesis in Streptomyces chartreusis

Class: Carbohydrate biosynthesis. Proteins placed by automatic annotation (unreviewed entries).

Member: dTDP-4-dehydrorhamnose 3,5-epimerase (EC 5.1.3.13). Genes: rfbC (HUT05_04350, A0A7H8SZG3), rfbC (HUT05_01015, A0A7I0NSQ1)
  dTDP-4-dehydro-6-deoxy-alpha-D-glucose = dTDP-4-dehydro-beta-L-rhamnose [RHEA:16969]
Other members. Genes: rfbD (HUT05_04360, A0A7H8SZF0)
